One subsystem of Path2Models BMID000000141163, a genome-scale metabolic model of Serratia plymuthica (strain AS9): 17 reactions and 8 genes.
The model assigns no subsystems; reactions are grouped by the KEGG pathway of their KEGG reaction, so a group may be only a fragment of its pathway. Arrows are two-way because the pipeline did not curate directions.

reaction | equation | compartment | EC | gene rule | PMID
Pyridoxamine-5'-phosphate:oxygen oxidoreductase (deaminating) | H2O + pyridoxamine 5'-phosphate(1-) + dioxygen ⇌ NH4(+) + pyridoxal 5'-phosphate + hydrogen peroxide | intracellular | 1.4.3.5 | pdxH | -
Pyridoxamine:oxygen oxidoreductase (deaminating) | H2O + dioxygen + pyridoxaminium(1+) ⇌ NH4(+) + hydrogen peroxide + pyridoxal | intracellular | 1.4.3.5 | pdxH | -
ATP:pyridoxal 5'-phosphotransferase | H(+) + pyridoxal 5'-phosphate + ADP ⇌ ATP + pyridoxal | intracellular | 2.7.1.35 | pdxY or pdxY | -
Pyridoxine:oxygen oxidoreductase (deaminating) | dioxygen + pyridoxine ⇌ hydrogen peroxide + pyridoxal | intracellular | 1.1.3.12, 1.4.3.5 | pdxH | -
Pyridoxine:NADP+ 4-oxidoreductase | H(+) + pyridoxal + NADPH ⇌ pyridoxine + NADP(+) | intracellular | 1.1.1.65 | pdxH | -
ATP:pyridoxine 5'-phosphotransferase | H(+) + pyridoxine 5'-phosphate(2-) + ADP ⇌ ATP + pyridoxine | intracellular | 2.7.1.-, 2.7.1.35 | pdxY or pdxY | -
pyridoxine-5'-phosphate phosphohydrolase | H2O + pyridoxine 5'-phosphate(2-) ⇌ pyridoxine + phosphate | intracellular | 3.1.3.74 | pdxY or pdxY | -
pyridoxal-5'-phosphate phosphohydrolase | pyridoxal + phosphate ⇌ pyridoxal 5'-phosphate + H2O | intracellular | 3.1.3.74 | pdxY or pdxY | -
Pyridoxine 5-phosphate:oxygen oxidoreductase | dioxygen + pyridoxine 5'-phosphate(2-) ⇌ pyridoxal 5'-phosphate + hydrogen peroxide | intracellular | 1.4.3.5 | pdxH | -
ATP:pyridoxal 5'-phosphotransferase | H(+) + pyridoxamine 5'-phosphate(1-) + ADP ⇌ ATP + pyridoxaminium(1+) | intracellular | 2.7.1.35 | pdxY or pdxY | -
pyridoxamine-5'-phosphate phosphohydrolase | H2O + pyridoxamine 5'-phosphate(1-) ⇌ pyridoxaminium(1+) + phosphate | intracellular | 3.1.3.74 | pdxY or pdxY | -
pyridoxine 5'-phosphate synthase | H(+) + 2 H2O + pyridoxine 5'-phosphate(2-) + phosphate ⇌ 3-ammonio-2-oxopropyl phosphate(1-) + 1-deoxy-D-xylulose 5-phosphate(2-) | intracellular | 2.6.99.2 | pdxJ | -
O-Phospho-4-hydroxy-L-threonine phospho-lyase (adding water) | H2O + 4-(phosphonooxy)-L-threonine ⇌ 4-hydroxy-L-threonine + phosphate | intracellular | 4.2.3.1 | thrC | -
NAD-dependent threonine 4-phosphate dehydrogenase | 2 H(+) + NADH(2-) + (2S)-2-amino-3-oxo-4-(phosphonatooxy)butanoate ⇌ 4-(phosphonooxy)-L-threonine + NAD(+) | intracellular | 1.1.1.262 | pdxA | -
4-phospho-D-erythronate:NAD+ 2-oxidoreductase | H(+) + NADH(2-) + (R)-3-hydroxy-2-oxo-4-(phosphonatoooxy)butanoate ⇌ 4-O-phosphonato-D-erythronate(3-) + NAD(+) | intracellular | 1.1.1.290 | pdxB | -
D-erythrose 4-phosphate:NAD+ oxidoreductase | H2O + D-erythrose 4-phosphate(2-) + NAD(+) ⇌ 2 H(+) + NADH(2-) + 4-O-phosphonato-D-erythronate(3-) | intracellular | 1.2.1.72 | epd | -
O-Phospho-4-hydroxy-L-threonine:2-oxoglutarate aminotransferase | 2-oxoglutarate + 4-(phosphonooxy)-L-threonine ⇌ (R)-3-hydroxy-2-oxo-4-(phosphonatoooxy)butanoate + L-glutamate | intracellular | 2.6.1.52 | serC | -

Genes: pdxH, pdxY, thrC, pdxA, serC, pdxB, epd, pdxJ

Subsystem: Vitamin B6 metabolism